Organism: Xenopus tropicalis

Inferred computationally, by protein orthology, from the curated human pathway; names of forms and residue numbers follow that pathway's proteins.

Steps:

Step 1. NPM1 binds TFAP2A homodimer
Equation: NPM1 + TFAP2A homodimer -> NPM1:TFAP2A homodimer
Takes place in: nucleoplasm
Activated by: atRA
Where:
  TFAP2A homodimer = complex of 2 TFAP2A
  NPM1:TFAP2A homodimer = complex of NPM1, TFAP2A homodimer
  atRA = all-trans-retinoic acid
References, PMID: 17318229
Follows, from another pathway: AP-2 (TFAP2) transcription factors form homo- and heterodimers

Genes (2): npm1, tfap2a

Pathway: TFAP2A acts as a transcriptional repressor during retinoic acid induced cell differentiation
Reactome R-XTR-8869496

Part of: Transcriptional regulation by the AP-2 (TFAP2) family of transcription factors

References, PMID: 9840932, 17318229, 1394192